# mRNA surveillance pathway - Quercus lobata (valley oak)
KEGG pathway qlo03015
Organism: Quercus lobata (valley oak) (Eukaryotes > Plants > Eudicots > Beech family)
Derived from the reference map by orthology, which does not show that the pathway is active here.
Only part of this genome's gene assignments is listed here.
Class: Genetic Information Processing > Translation

## Interactions and regulation (reference wiring, genes placed by orthology)
  ABH1 binds CBP20.
  CLPS3 binds 115991455 [PCF11].
  The complex of CPSF100 + CPSF160 binds the complex of TOPP4 group (TOPP4, TOPP7, TOPP2, 115952926 [PPP1C], 115953155 [PPP1C], 115959317 [PPP1C], 115980122 [PPP1C], 115981489 [PPP1C], 115994528 [PPP1C]) + 115962961 [SSU72].
  ESP4 binds the complex of 115965582 [CSTF1] + CSTF64.
  115955590 [MSI] binds 115968086 [PABPC]/115974153 [PABPC].
  The complex of 115957986 [UPF2] + UPF3/115977574 [UPF3] binds 115963404 [ERF3].
  115963404 [ERF3] binds 115968086 [PABPC]/115974153 [PABPC].
  115968000 [SMG1] binds PP2A-4 group (PP2A-4, 115964573 [PPP2C], 115965337 [PPP2C], 115977124 [PPP2C], 115978669 [PPP2C], 115990743 [PPP2R1], 115955831 [PPP2R5], 115971429 [PPP2R5], 115976983 [PPP2R5], 115982334 [PPP2R5]) and SMG7.
  115971092 [HBS1] binds 115988400 [PELO]/115991162 [PELO].

## Genes
  115957690: mRNA cap guanine-N7 methyltransferase 1 [K00565; EC 2.1.1.56]
  115987129: mRNA cap guanine-N7 methyltransferase 2 isoform X1 [K00565; EC 2.1.1.56]
  115963404: peptide chain release factor subunit 3 [K03267]
  115990743: serine/threonine-protein phosphatase 2A 65 kDa regulatory subunit A beta isoform isoform X1 [K03456]
  PP2A-4 (115952254): serine/threonine-protein phosphatase PP2A-4 catalytic subunit isoform X1 [K04382; EC 3.1.3.16]
  115964573: serine/threonine-protein phosphatase PP2A-2 catalytic subunit-like [K04382; EC 3.1.3.16]
  115965337: serine/threonine-protein phosphatase PP2A-2 catalytic subunit-like [K04382; EC 3.1.3.16]
  115977124: serine/threonine-protein phosphatase PP2A-2 catalytic subunit [K04382; EC 3.1.3.16]
  115978669: serine/threonine-protein phosphatase PP2A catalytic subunit [K04382; EC 3.1.3.16]
  ESP4 (115952653): symplekin isoform X1 [K06100]
  115952926: serine\/threonine-protein phosphatase PP1-like [K06269; EC 3.1.3.16]
  115953155: serine\/threonine-protein phosphatase PP1-like [K06269; EC 3.1.3.16]
  TOPP4 (115958176): serine\/threonine-protein phosphatase PP1 isozyme 4 [K06269; EC 3.1.3.16]
  115959317: serine\/threonine-protein phosphatase PP1 isozyme 2-like [K06269; EC 3.1.3.16]
  TOPP7 (115975382): serine\/threonine-protein phosphatase PP1 isoform X1 [K06269; EC 3.1.3.16]
  115980122: serine\/threonine-protein phosphatase PP1 [K06269; EC 3.1.3.16]
  115981489: serine\/threonine-protein phosphatase PP1 isozyme 2-like [K06269; EC 3.1.3.16]
  TOPP2 (115985623): serine\/threonine-protein phosphatase PP1 [K06269; EC 3.1.3.16]
  115994528: serine\/threonine-protein phosphatase PP1 isozyme 2-like isoform X1 [K06269; EC 3.1.3.16]
  115988400: protein PELOTA 1-like isoform X1 [K06965]
  115991162: protein PELOTA 1-like [K06965]
  115968000: uncharacterized protein LOC115968000 [K08873; EC 2.7.11.1]
  115955831: serine/threonine protein phosphatase 2A 59 kDa regulatory subunit B' gamma isoform-like [K11584]
  115971429: serine/threonine protein phosphatase 2A 57 kDa regulatory subunit B' kappa isoform [K11584]
  115976983: serine/threonine protein phosphatase 2A 57 kDa regulatory subunit B' kappa isoform-like [K11584]
  115982334: serine/threonine protein phosphatase 2A 57 kDa regulatory subunit B' theta isoform-like isoform X1 [K11584]
  115951570: DEAD-box ATP-dependent RNA helicase 15-like [K12812; EC 5.6.2.7]
  115974963: DEAD-box ATP-dependent RNA helicase 56 isoform X1 [K12812; EC 5.6.2.7]
  115991532: DEAD-box ATP-dependent RNA helicase 56-like isoform X1 [K12812; EC 5.6.2.7]
  115994357: apoptotic chromatin condensation inducer in the nucleus [K12875]
  115953930: RNA-binding protein Y14B-like [K12876]
  Y14 (115975079): RNA-binding protein Y14 [K12876]
  115952841: protein mago nashi homolog [K12877]
  115987565: protein mago nashi homolog [K12877]
  115958132: THO complex subunit 4A-like [K12881]
  115972931: THO complex subunit 4D-like [K12881]
  115975963: THO complex subunit 4D-like [K12881]
  115979148: THO complex subunit 4D-like [K12881]
  115987577: THO complex subunit 4A [K12881]
  ABH1 (115981732): nuclear cap-binding protein subunit 1 [K12882]
  CBP20 (115957586): nuclear cap-binding protein subunit 2 [K12883]
  EIF4A-III (115967662): eukaryotic initiation factor 4A-3 [K13025; EC 5.6.2.7]
  TAF15B (115990054): transcription initiation factor TFIID subunit 15b [K13098]
  115968656: pinin [K13114]
  115968086: polyadenylate-binding protein 8-like [K13126]
  115974153: polyadenylate-binding protein 2-like [K13126]
  115986006: serine/arginine repetitive matrix protein 1 [K13171]
  115954106: mRNA-capping enzyme-like [K13917; EC 2.7.7.50, 3.6.1.74]
  115976991: mRNA-capping enzyme-like [K13917; EC 2.7.7.50, 3.6.1.74]
  PYM (115977463): partner of Y14 and mago [K14294]
  SAP18 (115958459): histone deacetylase complex subunit SAP18 [K14324]
  SR45 (115983382): RNA-binding protein with serine-rich domain 1 [K14325]
  115957986: regulator of nonsense transcripts 2 [K14327]
  UPF3 (115959742): regulator of nonsense transcripts UPF3 isoform X1 [K14328]
  115977574: regulator of nonsense transcripts UPF3-like isoform X1 [K14328]
  PAPS3 (115950693): nuclear poly(A) polymerase 3 [K14376; EC 2.7.7.19]
  PAPS1 (115963379): nuclear poly(A) polymerase 1 [K14376; EC 2.7.7.19]
  115969088: nuclear poly(A) polymerase 1-like [K14376; EC 2.7.7.19]
  115971285: nuclear poly(A) polymerase 4 isoform X1 [K14376; EC 2.7.7.19]
  115973190: nuclear poly(A) polymerase 1-like [K14376; EC 2.7.7.19]
  115982210: nuclear poly(A) polymerase 1-like [K14376; EC 2.7.7.19]
  115982879: nuclear poly(A) polymerase 1-like [K14376; EC 2.7.7.19]
  115989605: nuclear poly(A) polymerase 4-like isoform X1 [K14376; EC 2.7.7.19]
  CLPS3 (115976814): protein CLP1 homolog [K14399; EC 2.7.1.78]
  115991455: polyadenylation and cleavage factor homolog 4-like [K14400]
  CPSF160 (115970883): cleavage and polyadenylation specificity factor subunit 1 [K14401]
  CPSF100 (115960240): cleavage and polyadenylation specificity factor subunit 2 [K14402]
  115965582: cleavage stimulation factor subunit 1 [K14406]
  CSTF64 (115975451): cleavage stimulation factor subunit 2 [K14407]
  SMG7 (115981465): protein SMG7 isoform X1 [K14409]
  115955590: heterogeneous nuclear ribonucleoprotein 1 isoform X1 [K14411]
  115971092: elongation factor 1 alpha-like protein [K14416]
  115962961: RNA polymerase II subunit A C-terminal domain phosphatase SSU72 [K15544; EC 3.1.3.16]
  LOS4 (115953096): DEAD-box ATP-dependent RNA helicase 38 [K18655; EC 5.6.2.7]
  115982392: nucleoporin GLE1 [K18723]
